One subsystem of EMBL GEMs Bacillus shackletonii LMG 18435, a genome-scale metabolic model of Bacillus shackletonii LMG 18435: 108 reactions and 63 genes.
The model file names no subsystems; reactions are grouped by the subsystem or pathway that their identifiers have in BiGG, VMH, KEGG or MetaCyc, so a group may be only a fragment of its pathway.

reaction | equation | compartment | EC | gene rule | PMID
2',3'-cyclic-nucleotide phosphodiesterase (UMP) (periplasm) | 2',3'-Cyclic UMP + H2O -> 3'-UMP + H+ | periplasm | 3.1.4.16 | WP_055738678.1 | -
3'-nucleotidase (UMP) (periplasm) | 3'-UMP + H2O -> Phosphate + Uridine | periplasm | 3.1.3.6 | WP_055738678.1 | -
2',3'-cyclic-nucleotide phosphodiesterase (CMP) (periplasm) | 2',3'-Cyclic CMP + H2O -> 3'-cmp + H+ | periplasm | 3.1.4.16 | WP_055738678.1 | -
3'-nucleotidase (CMP) (periplasm) | 3'-cmp + H2O -> Cytidine + Phosphate | periplasm | 3.1.3.6 | WP_055738678.1 | -
2',3'-cyclic-nucleotide phosphodiesterase (AMP) (periplasm) | 2',3'-Cyclic AMP + H2O -> 3'-AMP + H+ | periplasm | 3.1.4.16 | WP_055738678.1 | -
3'-nucleotidase (AMP) (periplasm) | 3'-AMP + H2O -> Adenosine + Phosphate | periplasm | 3.1.3.6 | WP_055738678.1 | -
2',3'-cyclic-nucleotide phosphodiesterase (GMP) (periplasm) | 2',3'-Cyclic GMP + H2O -> 3'-GMP + H+ | periplasm | 3.1.4.16 | WP_055738678.1 | -
3'-nucleotidase (GMP) (periplasm) | 3'-GMP + H2O -> Guanosine + Phosphate | periplasm | 3.1.3.6 | WP_055738678.1 | -
Adenylate kinase | AMP + ATP <-> 2 ADP | cytosol | 2.7.4.3 | WP_055737820.1 | -
Adenylate cyclase | ATP -> CAMP + Diphosphate | cytosol | 4.6.1.1 | - | -
3',5'-cyclic-nucleotide phosphodiesterase | CAMP + H2O -> AMP + H+ | cytosol | 3.1.4.53 | WP_055738509.1 or WP_055741860.1 | -
ATP amine hydrolysis (spontaneous) | ATP + H+ + H2O -> ITP + Ammonium | cytosol | 3.5.4.18 | none (spontaneous) | -
Nucleoside-triphosphatase (ITP) | H2O + ITP -> H+ + IDP + Phosphate | cytosol | 3.6.1.5 | WP_055738995.1 or WP_055740459.1 | -
Nucleoside triphosphate pyrophosphorylase (itp) | H2O + ITP -> H+ + IMP + Diphosphate | cytosol | 3.6.1.8 | WP_055741687.1 | -
Cytosine deaminase | Cytosine + H+ + H2O -> Ammonium + Uracil | cytosol | 3.5.4.1 | WP_055739545.1 or WP_055739546.1 or WP_083489195.1 | -
Deoxyuridine phosphorylase | Deoxyuridine + Phosphate <-> 2-Deoxy-D-ribose 1-phosphate + Uracil | cytosol | 2.4.2.4 | WP_055739378.1 | -
Purine-nucleoside phosphorylase (Deoxyadenosine) | Deoxyadenosine + Phosphate <-> 2-Deoxy-D-ribose 1-phosphate + Adenine | cytosol | 2.4.2.1 | WP_055739377.1 or WP_055739515.1 | -
Purine-nucleoside phosphorylase (Deoxyguanosine) | Deoxyguanosine + Phosphate <-> 2-Deoxy-D-ribose 1-phosphate + Guanine | cytosol | 2.4.2.4 | WP_055739377.1 or WP_055739515.1 | -
Purine-nucleoside phosphorylase (Deoxyinosine) | Deoxyinosine + Phosphate <-> 2-Deoxy-D-ribose 1-phosphate + Hypoxanthine | cytosol | 2.4.2.4 | WP_055739377.1 or WP_055739515.1 | -
Thymidine phosphorylase | Phosphate + Thymidine <-> 2-Deoxy-D-ribose 1-phosphate + Thymine | cytosol | 2.4.2.4 | WP_055739378.1 | -
Hypoxanthine dehydrogenase | H2O + Hypoxanthine + NAD+ -> H+ + NADH + Xanthine | cytosol | 1.17.1.4 | WP_055740569.1 or (WP_055739598.1 and WP_055739600.1 and WP_083489301.1) | -
Purine-nucleoside phosphorylase (Xanthosine) | Phosphate + Xanthosine <-> Alpha-D-Ribose 1-phosphate + Xanthine | cytosol | 2.4.2.1 | WP_055739377.1 or WP_055739515.1 | -
Purine-nucleoside phosphorylase (Adenosine) | Adenosine + Phosphate <-> Adenine + Alpha-D-Ribose 1-phosphate | cytosol | 2.4.2.1 | WP_055739377.1 or WP_055739515.1 | -
Adenine deaminase | Adenine + H+ + H2O -> Hypoxanthine + Ammonium | cytosol | 3.5.4.2 | WP_055741723.1 | -
Hypoxanthine phosphoribosyltransferase (Hypoxanthine) | Hypoxanthine + 5-Phospho-alpha-D-ribose 1-diphosphate -> IMP + Diphosphate | cytosol | 2.4.2.8 | WP_055741696.1 | -
Purine-nucleoside phosphorylase (Inosine) | Inosine + Phosphate <-> Hypoxanthine + Alpha-D-Ribose 1-phosphate | cytosol | 2.4.2.15 | WP_055739377.1 or WP_055739515.1 | -
Purine-nucleoside phosphorylase (Guanosine) | Guanosine + Phosphate <-> Guanine + Alpha-D-Ribose 1-phosphate | cytosol | 2.4.2.15 | WP_055739377.1 or WP_055739515.1 | -
Guanine deaminase | Guanine + H+ + H2O -> Ammonium + Xanthine | cytosol | 3.5.4.3 | WP_055739544.1 | -
Xanthine dehydrogenase | H2O + NAD+ + Xanthine -> H+ + NADH + Urate | cytosol | 1.17.1.4 | WP_055740569.1 or (WP_055739598.1 and WP_055739600.1 and WP_083489301.1) | -
Xanthine phosphoribosyltransferase | 5-Phospho-alpha-D-ribose 1-diphosphate + Xanthine -> Diphosphate + Xanthosine 5'-phosphate | cytosol | 2.4.2.8 | WP_055739832.1 or WP_055741676.1 | -
5'-nucleotidase (XMP) | H2O + Xanthosine 5'-phosphate -> Phosphate + Xanthosine | cytosol | 3.1.3.5 | WP_055738678.1 | -
Guanine phosphoribosyltransferase | Guanine + 5-Phospho-alpha-D-ribose 1-diphosphate -> GMP + Diphosphate | cytosol | 2.4.2.8 | WP_055741696.1 | -
Guanylate kinase (GMP:ATP) | ATP + GMP <-> ADP + GDP | cytosol | 2.7.4.8 | WP_055740468.1 | -
5'-nucleotidase (GMP) | GMP + H2O -> Guanosine + Phosphate | cytosol | 3.1.3.5 | WP_055738678.1 | -
Pyrimidine-nucleoside phosphorylase (uracil) | Phosphate + Uridine <-> Alpha-D-Ribose 1-phosphate + Uracil | cytosol | 2.4.2.3 | WP_055739378.1 | -
Uracil phosphoribosyltransferase | 5-Phospho-alpha-D-ribose 1-diphosphate + Uracil -> Diphosphate + UMP | cytosol | 2.4.2.9 | WP_055741255.1 or WP_055741409.1 | -
5'-nucleotidase (UMP) | H2O + UMP -> Phosphate + Uridine | cytosol | 3.1.3.5 | WP_055738678.1 or WP_055741859.1 | -
Uridine kinase  ATPUridine | ATP + Uridine -> ADP + H+ + UMP | cytosol | 2.7.1.48 | WP_055739190.1 or WP_083489180.1 | -
UMP kinase | ATP + UMP <-> ADP + UDP | cytosol | 2.7.4.4 | WP_055738024.1 or WP_055739424.1 or WP_055740383.1 | -
Uridine kinase (GTP:Uridine) | GTP + Uridine -> GDP + H+ + UMP | cytosol | 2.7.1.48 | WP_055739190.1 or WP_083489180.1 | -
Adenine phosphoribosyltransferase | Adenine + 5-Phospho-alpha-D-ribose 1-diphosphate -> AMP + Diphosphate | cytosol | 2.4.2.8 | WP_055739163.1 | -
Cytidylate kinase (CMP) | ATP + CMP <-> ADP + CDP | cytosol | 2.7.4.25 | WP_055739424.1 | -
Nucleoside-diphosphate kinase (ATP:CDP) | ATP + CDP <-> ADP + CTP | cytosol | 2.7.4.6 | WP_055739438.1 | -
Nucleoside-triphosphatase (CTP) | CTP + H2O -> CDP + H+ + Phosphate | cytosol | 3.6.1.5 | WP_055740459.1 | -
Ribonucleoside-diphosphate reductase (CDP) | CDP + Reduced thioredoxin -> DCDP + H2O + Oxidized thioredoxin | cytosol | 1.17.4.1 | WP_055739084.1 or WP_055739302.1 or (WP_055739550.1 and WP_055739551.1) | -
Cytidylate kinase (dCMP) | ATP + DCMP <-> ADP + DCDP | cytosol | 2.7.4.25 | WP_055739424.1 | -
Nucleoside-diphosphate kinase (ATP:dCDP) | ATP + DCDP <-> ADP + DCTP | cytosol | 2.7.4.6 | WP_055739438.1 | -
Nucleoside triphosphate pyrophosphorylase (dctp) | DCTP + H2O -> DCMP + H+ + Diphosphate | cytosol | 3.6.1.65 | WP_055738808.1 or WP_055740203.1 or WP_055741687.1 or WP_055742517.1 | -
5'-nucleotidase (dCMP) | DCMP + H2O -> Deoxycytidine + Phosphate | cytosol | 3.1.3.89 | WP_055738678.1 or WP_055738788.1 | -
Deoxycytidine deaminase | Deoxycytidine + H+ + H2O -> Deoxyuridine + Ammonium | cytosol | 3.5.4.5 | WP_055739241.1 or WP_055742395.1 | -
Deoxyuridine kinase (ATP:Deoxyuridine) | ATP + Deoxyuridine -> ADP + DUMP + H+ | cytosol | 2.7.1.21 | WP_055741422.1 | -
5'-nucleotidase (dUMP) | DUMP + H2O -> Deoxyuridine + Phosphate | cytosol | 3.1.3.89 | WP_055738678.1 or WP_055738788.1 or WP_055741859.1 | -
Thymidylate synthase | DUMP + 5,10-Methylenetetrahydrofolate -> 7,8-Dihydrofolate + DTMP | cytosol | 2.1.1.45 | WP_055739503.1 | -
DTMP kinase | ATP + DTMP <-> ADP + DTDP | cytosol | 2.7.4.9 | WP_055741660.1 | -
Nucleoside-diphosphate kinase (ATP:dTDP) | ATP + DTDP <-> ADP + DTTP | cytosol | 2.7.4.6 | WP_055739438.1 | -
Nucleoside triphosphate pyrophosphorylase (dttp) | DTTP + H2O -> DTMP + H+ + Diphosphate | cytosol | 3.6.1.19 | WP_055741687.1 or WP_055742517.1 | -
5'-nucleotidase (dTMP) | DTMP + H2O -> Phosphate + Thymidine | cytosol | 3.1.3.89 | WP_055738678.1 or WP_055738788.1 or WP_055741859.1 | -
Thymidine kinase (ATP:thymidine) | ATP + Thymidine -> ADP + DTMP + H+ | cytosol | 2.7.1.21 | WP_055741422.1 | -
Uridylate kinase (dUMP) | ATP + DUMP <-> ADP + DUDP | cytosol | 2.7.4.9 | WP_055738024.1 or WP_055739424.1 or WP_055740383.1 or WP_055741660.1 | -
Nucleoside-diphosphate kinase (ATP:dUDP) | ATP + DUDP <-> ADP + DUTP | cytosol | 2.7.4.6 | WP_055739438.1 | -
DUTP diphosphatase | DUTP + H2O -> DUMP + H+ + Diphosphate | cytosol | 3.6.1.23 | WP_055739552.1 or WP_055742517.1 | -
Nucleoside triphosphate pyrophosphorylase (ctp) | CTP + H2O -> CMP + H+ + Diphosphate | cytosol | 3.6.1.8 | WP_055738808.1 or WP_055740203.1 or WP_055741687.1 or WP_055742517.1 | -
Ribonucleoside triphosphate reductase  CTP | CTP + Reduced thioredoxin -> DCTP + H2O + Oxidized thioredoxin | cytosol | 1.17.4.2 | WP_055738883.1 | -
Diguanylate cyclase | 2 GTP -> 2 Diphosphate + Cyclic diguanosine monophosphate | cytosol | - | WP_055738479.1 or WP_055738647.1 or WP_055738658.1 or WP_055738760.1 or WP_055739114.1 or WP_055739671.1 or WP_055740805.1 or WP_055741429.1 or WP_055741508.1 | -
GTP amine hydrolysis (spontaneous) | GTP + H+ + H2O -> Ammonium + XTP | cytosol | - | none (spontaneous) | -
Nucleoside triphosphate pyrophosphorylase (xtp) | H2O + XTP -> H+ + Diphosphate + Xanthosine 5'-phosphate | cytosol | 3.6.1.66 | WP_055739094.1 | -
Inosine hydrolase | H2O + Inosine -> Hypoxanthine + D-Ribose | cytosol | 3.2.2.8 | - | -
Linear diguanylate phosphodiesterase | H2O + 5-Phosphoguanylyl(3->5)guanosine -> 2 GMP + H+ | cytosol | - | - | -
Nucleoside-diphosphate kinase (ATP:GDP) | ATP + GDP <-> ADP + GTP | cytosol | 2.7.4.6 | WP_055739438.1 | -
Nucleoside-diphosphate kinase (ATP:UDP) | ATP + UDP <-> ADP + UTP | cytosol | 2.7.4.6 | WP_055739438.1 | -
Nucleoside triphosphate pyrophosphorylase (utp) | H2O + UTP -> H+ + Diphosphate + UMP | cytosol | 3.6.1.8 | WP_055741687.1 | -
Ribonucleoside triphosphate reductase  UTP | Reduced thioredoxin + UTP -> DUTP + H2O + Oxidized thioredoxin | cytosol | 1.17.4.2 | WP_055738883.1 | -
Nicotinate-nucleotide adenylyltransferase | ATP + H+ + Nicotinate D-ribonucleotide <-> Deamino-NAD+ + Diphosphate | cytosol | 2.7.7.18 | WP_055739211.1 | -
5'-nucleotidase (XMP) | H2O + Xanthosine 5'-phosphate -> Phosphate + Xanthosine | periplasm | 3.1.3.5 | WP_055737946.1 | -
5'-nucleotidase (IMP) | H2O + IMP -> Inosine + Phosphate | periplasm | 3.1.3.5 | WP_055737946.1 | -
5'-nucleotidase (UMP) | H2O + UMP -> Phosphate + Uridine | periplasm | 3.1.3.5 | WP_055737946.1 | -
5'-nucleotidase (dCMP) | DCMP + H2O -> Deoxycytidine + Phosphate | periplasm | 3.1.3.89 | WP_055737946.1 | -
5'-nucleotidase (CMP) | CMP + H2O -> Cytidine + Phosphate | cytosol | 3.1.3.91 | WP_055738678.1 | -
Cytidine deaminase | Cytidine + H+ + H2O -> Ammonium + Uridine | cytosol | 3.5.4.5 | WP_055739241.1 or WP_055742395.1 | -
ATP:cytidine 5'-phosphotransferase | ATP + Cytidine -> ADP + CMP + H+ | cytosol | 2.7.1.48 | WP_055739190.1 | -
Cytidine kinase (GTP) | Cytidine + GTP -> CMP + GDP + H+ | cytosol | 2.7.1.48 | WP_055739190.1 or WP_083489180.1 | -
5'-nucleotidase (CMP) | CMP + H2O -> Cytidine + Phosphate | periplasm | 3.1.3.91 | WP_055737946.1 | -
5'-nucleotidase (dTMP) | DTMP + H2O -> Phosphate + Thymidine | periplasm | 3.1.3.89 | WP_055737946.1 | -
5'-nucleotidase (dAMP) | DAMP + H2O -> Deoxyadenosine + Phosphate | periplasm | 3.1.3.89 | WP_055737946.1 | -
5'-nucleotidase (AMP) | AMP + H2O -> Adenosine + Phosphate | cytosol | 3.1.3.5 | WP_055738678.1 | -
Adenosine kinase | Adenosine + ATP -> ADP + AMP + H+ | cytosol | 2.7.1.74 | WP_055741649.1 | -
5'-nucleotidase (AMP) | AMP + H2O -> Adenosine + Phosphate | periplasm | 3.1.3.5 | WP_055737946.1 | -
5'-nucleotidase (dGMP) | DGMP + H2O -> Deoxyguanosine + Phosphate | periplasm | 3.1.3.89 | WP_055737946.1 | -
5'-nucleotidase (GMP) | GMP + H2O -> Guanosine + Phosphate | periplasm | 3.1.3.5 | WP_055737946.1 | -
Nucleoside-triphosphatase (GTP) | GTP + H2O -> GDP + H+ + Phosphate | cytosol | 3.6.5.6 | WP_055740459.1 | -
Nucleoside triphosphate pyrophosphorylase (gtp) | GTP + H2O -> GMP + H+ + Diphosphate | cytosol | 3.6.1.8 | WP_055739282.1 or WP_055741687.1 | -
Nucleoside triphosphate pyrophosphorylase (atp) | ATP + H2O -> AMP + H+ + Diphosphate | cytosol | 3.6.1.8 | WP_055741687.1 | -
Ribonucleoside-diphosphate reductase (ADP) | ADP + Reduced thioredoxin -> DADP + H2O + Oxidized thioredoxin | cytosol | 1.17.4.1 | WP_055739084.1 or WP_055739302.1 | -
Deoxyadenylate kinase | ATP + DAMP <-> ADP + DADP | cytosol | 2.7.4.3 | WP_055737820.1 or WP_055739461.1 | -
Nucleoside-diphosphate kinase (ATP:dADP) | ATP + DADP <-> ADP + DATP | cytosol | 2.7.4.6 | WP_055739438.1 | -
DATP amine hydrolysis (spontaneous) | DATP + H+ + H2O -> DITP + Ammonium | cytosol | - | none (spontaneous) | -
Nucleoside triphosphate pyrophosphorylase (ditp) | DITP + H2O -> DIMP + H+ + Diphosphate | cytosol | 3.6.1.66 | WP_055739094.1 or WP_055741687.1 | -
5'-nucleotidase (dIMP) | DIMP + H2O -> Deoxyinosine + Phosphate | cytosol | - | WP_055738788.1 | -
Nucleoside triphosphate pyrophosphorylase (datp) | DATP + H2O -> DAMP + H+ + Diphosphate | cytosol | 3.6.1.19 | WP_055741687.1 | -
5'-nucleotidase (dAMP) | DAMP + H2O -> Deoxyadenosine + Phosphate | cytosol | 3.1.3.89 | WP_055738678.1 or WP_055738788.1 | -
Ribonucleoside-diphosphate reductase (GDP) | GDP + Reduced thioredoxin -> DGDP + H2O + Oxidized thioredoxin | cytosol | 1.17.4.1 | WP_055739084.1 or WP_055739302.1 or (WP_055739550.1 and WP_055739551.1) | -
Deoxyguanylate kinase (dGMP:ATP) | ATP + DGMP <-> ADP + DGDP | cytosol | 2.7.4.8 | WP_055740468.1 | -
Nucleoside-diphosphate kinase (ATP:dGDP) | ATP + DGDP <-> ADP + DGTP | cytosol | 2.7.4.6 | WP_055739438.1 | -
Nucleoside triphosphate pyrophosphorylase (dgtp) | DGTP + H2O -> DGMP + H+ + Diphosphate | cytosol | 3.6.1.19 | WP_055739282.1 or WP_055741687.1 | -
5'-nucleotidase (dGMP) | DGMP + H2O -> Deoxyguanosine + Phosphate | cytosol | 3.1.3.89 | WP_055738678.1 or WP_055738788.1 | -
Ribonucleoside-diphosphate reductase (UDP) | Reduced thioredoxin + UDP -> DUDP + H2O + Oxidized thioredoxin | cytosol | 1.17.4.1 | WP_055739084.1 or WP_055739302.1 | -
Ribonucleoside triphosphate reductase  ATP | ATP + Reduced thioredoxin -> DATP + H2O + Oxidized thioredoxin | cytosol | 1.17.4.2 | WP_055738883.1 | -
Ribonucleoside triphosphate reductase  GTP | GTP + Reduced thioredoxin -> DGTP + H2O + Oxidized thioredoxin | cytosol | 1.17.4.2 | WP_055738883.1 | -

Subsystem: Nucleotide Salvage Pathway